Pectin degradation in Citrobacter koseri ATCC BAA-895

Class: Glycan metabolism. Proteins placed by automatic annotation (unreviewed entries).

Sub-pathway: 2-dehydro-3-deoxy-D-gluconate from pectin
Step 4 of 5: 5-dehydro-4-deoxy-D-glucuronate isomerase (EC 5.3.1.17). Genes: kduI (CKO_04220, A8AP66)
  5-dehydro-4-deoxy-D-glucuronate = 3-deoxy-D-glycero-2,5-hexodiulosonate [RHEA:23896]
